One subsystem of AGORA2 Jonquetella anthropi DSM 22815, a genome-scale metabolic model of Jonquetella anthropi DSM 22815, version 2.01: 5 reactions and 5 genes.
Reactions are grouped by the subsystem they have in other AGORA2 strains.

- Acetoacetate + ATP + CoA → Acetoacetyl-CoA + AMP + Diphosphate in the cytoplasm. Acetoacetyl Coenzyme A:Acetate Coa-Transferase (EC 6.2.1.16), encoded by unknown gene and (JONANDRAFT_RS05730 or JONANDRAFT_RS07820 or JONANDRAFT_RS00555).
- Succinyl-CoA ⇌ (R)-methylmalonyl-CoA(5-) in the cytoplasm. Methylmalonyl-CoA mutase (EC 5.4.99.2), no gene assigned.
- (R)-methylmalonyl-CoA(5-) ⇌ (S)-methylmalonyl-CoA(5-) in the cytoplasm. methylmalonyl-CoA epimerase (EC 5.1.99.1), encoded by JONANDRAFT_RS07855.
- phosphate + Propanoyl-CoA → CoA + Propanoyl phosphate in the cytoplasm. Phosphate acetyltransferase (EC 2.3.1.8), no gene assigned.
- ADP + Propanoyl phosphate ⇌ ATP + Propionate in the cytoplasm. Propionate kinase (EC 2.7.2.1), encoded by JONANDRAFT_RS02810.

Subsystem: Propanoate metabolism